Murein Biosynthesis in Halomonas elongata HEK1
Subsystem of EMBL GEMs Halomonas elongata HEK1, a genome-scale metabolic model of Halomonas elongata HEK1. It holds 11 reactions and 4 genes.
The model file names no subsystems; reactions are grouped by the subsystem or pathway that their identifiers have in BiGG, VMH, KEGG or MetaCyc, so a group may be only a fragment of its pathway.

- H2O + Two linked disacharide pentapeptide and tripeptide murein units (uncrosslinked, middle of chain) → D-Alanine + Two linked disacharide tetrapeptide and tripeptide murein units (uncrosslinked, middle of chain) in the periplasm. Murein D,D-carboxypeptidase (murein5p3p) (periplasm) (EC 3.4.16.4), encoded by WP_013331957.1.
- 2 Undecaprenyl-diphospho-N-acetylmuramoyl-(N-acetylglucosamine)-L-ala-D-glu-meso-2,6-diaminopimeloyl-D-ala-D-ala [cytosol] → 2 H+ [cytosol] + 2 Undecaprenyl diphosphate [cytosol] + Two linked disacharide pentapeptide murein units (uncrosslinked, middle of chain) [periplasm]. Murein polymerizing transglycosylase, encoded by WP_013333517.1 or (WP_013333517.1 and WP_065241122.1).
- Two linked disacharide pentapeptide murein units (uncrosslinked, middle of chain) → D-Alanine + Two disacharide linked murein units, pentapeptide crosslinked tetrapeptide (A2pm->D-ala) (middle of chain) in the periplasm. Murein crosslinking transpeptidase 1A:(A2pm->D-ala) (periplasm), encoded by WP_013333517.1.
- H2O + Two disacharide linked murein units, pentapeptide crosslinked tetrapeptide (A2pm->D-ala) (middle of chain) → D-Alanine + Two disacharide linked murein units, tetrapeptide corsslinked tetrapeptide (A2pm->D-ala) (middle of chain) in the periplasm. Murein D,D-carboxypeptidase (murein5px4p) (periplasm) (EC 3.4.16.4), encoded by WP_013331957.1.
- Two linked disacharide pentapeptide murein units (uncrosslinked, middle of chain) → D-Alanyl-D-alanine + Two disacharide linked murein units, pentapeptide corsslinked tripeptide (A2pm->A2pm) (middle of chain) in the periplasm. Murein crosslinking transpeptidase 1B:(A2pm->A2pm) (periplasm), encoded by WP_013333517.1.
- H2O + Two disacharide linked murein units, pentapeptide corsslinked tripeptide (A2pm->A2pm) (middle of chain) → D-Alanyl-D-alanine + Two disacharide linked murein units, tripeptide crosslinked tripeptide (A2pm->A2pm) (middle of chain) in the periplasm. Murein L,D-carboxypeptidase (murein5px3p) (periplasm) (EC 3.4.17.13), no gene assigned.
- H2O + Two linked disacharide pentapeptide murein units (uncrosslinked, middle of chain) → D-Alanine + Two linked disacharide pentapeptide and tetrapeptide murein units (uncrosslinked, middle of chain) in the periplasm. Murein D,D-carboxypeptidase (murein5p5p) (periplasm) (EC 3.4.16.4), encoded by WP_013331957.1.
- H2O + Two linked disacharide pentapeptide and tetrapeptide murein units (uncrosslinked, middle of chain) → D-Alanine + Two linked disacharide tetrapeptide murein units (uncrosslinked, middle of chain) in the periplasm. Murein D,D-carboxypeptidase (murein5p4p) (periplasm) (EC 3.4.16.4), encoded by WP_013331957.1.
- Undecaprenyl-diphospho-N-acetylmuramoyl-(N-acetylglucosamine)-L-ala-D-glu-meso-2,6-diaminopimeloyl-D-ala-D-ala [cytosol] + Two linked disacharide pentapeptide murein units (uncrosslinked, middle of chain) [periplasm] → H+ [cytosol] + Undecaprenyl diphosphate [cytosol] + Three linked disacharide pentapeptide murein units (uncrosslinked, middle of chain) [periplasm]. Murein polymerizing transglycosylase 2 (three linked units), encoded by WP_013333219.1 or WP_013333517.1 or (WP_013333517.1 and WP_065241122.1).
- Three linked disacharide pentapeptide murein units (uncrosslinked, middle of chain) → 2 D-Alanine + Three disacharide linked murein units (pentapeptide crosslinked tetrapeptide (A2pm->D-ala) tetrapeptide corsslinked tetrapeptide (A2pm->D-ala)) (middle of chain) in the periplasm. Murein crosslinking transpeptidase 1A:(A2pm->D-ala) (periplasm), encoded by WP_013333517.1.
- H2O + Three disacharide linked murein units (pentapeptide crosslinked tetrapeptide (A2pm->D-ala) tetrapeptide corsslinked tetrapeptide (A2pm->D-ala)) (middle of chain) → D-Alanine + Three disacharide linked murein units (tetrapeptide crosslinked tetrapeptide (A2pm->D-ala) & tetrapeptide corsslinked tetrapeptide (A2pm->D-ala)) (middle of chain) in the periplasm. Murein D,D-carboxypeptidase (murein5px4px4p) (periplasm) (EC 3.4.16.4), encoded by WP_013331957.1.